(R)-pantothenate biosynthesis in Spongiactinospora rosea

Class: Cofactor biosynthesis. Proteins placed by automatic annotation (unreviewed entries).

Sub-pathway: (R)-pantoate from 3-methyl-2-oxobutanoate
Step 1 of 2: 3-methyl-2-oxobutanoate hydroxymethyltransferase (EC 2.1.2.11). Genes: panB (DP939_10200, A0A366M4M3)
  (6R)-5,10-methylene-5,6,7,8-tetrahydrofolate + 3-methyl-2-oxobutanoate + H2O = 2-dehydropantoate + (6S)-5,6,7,8-tetrahydrofolate [RHEA:11824]

Sub-pathway: beta-alanine from L-aspartate
Step 1 of 1: aspartate 1-decarboxylase (EC 4.1.1.11). Genes: panD (DP939_41695, A0A366LK48)
  L-aspartate + H(+) = beta-alanine + CO2 [RHEA:19497]

Sub-pathway: (R)-pantothenate from (R)-pantoate and beta-alanine
Step 1 of 1: pantoate--beta-alanine ligase (AMP-forming) (EC 6.3.2.1). Genes: panC (DP939_41700, A0A366LJX8)
  (R)-pantoate + beta-alanine + ATP = (R)-pantothenate + AMP + diphosphate + H(+) [RHEA:10912]
